One subsystem of Gut microbiome atlas model msp_0889, a genome-scale metabolic model of unclassified Phascolarctobacterium (metagenomic species pangenome msp_0889): 3 reactions.
The model file names no subsystems; reactions are grouped by the subsystem or pathway that their identifiers have in BiGG, VMH, KEGG or MetaCyc, so a group may be only a fragment of its pathway.

reaction | equation | compartment | EC | gene rule | PMID
rxn07804 | 2 NADPH + 2 H+ + Trinitrotoluene → H2O + 2 NADP + 4-Hydroxylamino-2,6-dinitrotoluene | cytosol | 1.-.-.- | - | -
rxn07807 | 2 NADH + 2 H+ + Trinitrotoluene → H2O + 2 NAD + 4-Hydroxylamino-2,6-dinitrotoluene | cytosol | 1.-.-.- | - | -
rxn07832 | 2 NADH + 2 H+ + Trinitrotoluene ⇌ H2O + 2 NAD + 2-Hydroxylamino-4,6-dinitrotoluene | cytosol | 1.-.-.- | - | -

Subsystem: Nitrotoluene degradation